Carnitine biosynthesis in Pyrenophora seminiperda CCB06

Class: Amine and polyamine biosynthesis. Proteins placed by automatic annotation (unreviewed entries).

Member: trimethyllysine dioxygenase (EC 1.14.11.8). Genes: GMOD_00006582 (A0A3M7MAJ9)
  N(6),N(6),N(6)-trimethyl-L-lysine + 2-oxoglutarate + O2 = (3S)-3-hydroxy-N(6),N(6),N(6)-trimethyl-L-lysine + succinate + CO2 [RHEA:14181]
